Clusters of the STRING functional association network
Organism: Oryza barthii

RNA polymerase I complex: A0A0D3EV75, A0A0D3FKU9, A0A0D3FWV6, A0A0D3GKC1, A0A0D3GZ28, A0A0D3HSA1
RNA Polymerase I Transcription Initiation: A0A0D3FN59, A0A0D3FXA3, A0A0D3GDA2, A0A0D3GIM6, A0A0D3GK57, A0A0D3H0F0, A0A0D3H0G2, A0A0D3HF59, A0A0D3HI30, A0A0D3HP06, A0A0D3HS23
RNA polymerase I complex: A0A0D3FN59, A0A0D3GDA2, A0A0D3GIM6, A0A0D3H0G2, A0A0D3HF59, A0A0D3HP06
Mixed, incl. Actin-crosslinking, and Plant organelle RNA recognition domain: A0A0D3F5Z0, A0A0D3GHR9, A0A0D3H5B7, A0A0D3HCP7, A0A0D3HHT5
Transcription factor TFIIIB complex, and Transcription factor TFIIIC complex: A0A0D3EPP5, A0A0D3FR65, A0A0D3G5S0, A0A0D3G816, A0A0D3HKF4
Nucleotide-excision repair complex, and Regulation of mitotic recombination: A0A0D3EWH2, A0A0D3F3X2, A0A0D3FF65, A0A0D3FRC3, A0A0D3G248, A0A0D3G4L7, A0A0D3GL25, A0A0D3GVD3, A0A0D3H0F5, A0A0D3H2C7, A0A0D3HGQ8
Mixed, incl. Nucleotide-excision repair factor 3 complex, and Rad4 transglutaminase-like domain: A0A0D3FF65, A0A0D3FRC3, A0A0D3G248, A0A0D3G4L7, A0A0D3H0F5, A0A0D3H2C7
Mixed, incl. Transcription elongation factor complex, and CTD phosphatase Fcp1: A0A0D3EJJ7, A0A0D3EKF8, A0A0D3EKL7, A0A0D3EKT3, A0A0D3EPD9, A0A0D3EQG8, A0A0D3ERC8, A0A0D3EUQ3, A0A0D3EWG3, A0A0D3F0C2, A0A0D3F397, A0A0D3F4D3, A0A0D3F6S9, A0A0D3F820, A0A0D3FB15, A0A0D3FM46, A0A0D3FP97, A0A0D3FU76, A0A0D3FW42, A0A0D3FWL3, A0A0D3FY81, A0A0D3G082, A0A0D3G0L0, A0A0D3G0S3, A0A0D3G3Z1, A0A0D3G9C2, A0A0D3G9J2, A0A0D3GD12, A0A0D3GE20, A0A0D3GFD8, A0A0D3GGM2, A0A0D3GHA2, A0A0D3GJN3, A0A0D3GK93, A0A0D3GL62, A0A0D3GLG1, A0A0D3GPB9, A0A0D3GQX3, A0A0D3GTW0, A0A0D3GWH5, A0A0D3GWI1, A0A0D3GWR7, A0A0D3GWZ2, A0A0D3H4F3, A0A0D3H4S2, A0A0D3HEP7, A0A0D3HG84, A0A0D3HIF3, A0A0D3HIM4, A0A0D3HJN3, A0A0D3HMD3, A0A0D3HQB4, A0A0D3HS89, A0A0D3HU34, A0A0D3HVC3, A0A0D3HW17, A0A0D3HW28, A0A0D3HWV6
Transcription elongation factor complex, and CTD phosphatase Fcp1: A0A0D3EJJ7, A0A0D3EKF8, A0A0D3EKT3, A0A0D3EPD9, A0A0D3EQG8, A0A0D3ERC8, A0A0D3F0C2, A0A0D3F397, A0A0D3F820, A0A0D3FB15, A0A0D3FM46, A0A0D3FP97, A0A0D3FU76, A0A0D3FWL3, A0A0D3FY81, A0A0D3G082, A0A0D3G0S3, A0A0D3G3Z1, A0A0D3G9C2, A0A0D3G9J2, A0A0D3GD12, A0A0D3GE20, A0A0D3GFD8, A0A0D3GGM2, A0A0D3GHA2, A0A0D3GJN3, A0A0D3GK93, A0A0D3GLG1, A0A0D3GPB9, A0A0D3GQX3, A0A0D3GTW0, A0A0D3GWH5, A0A0D3GWI1, A0A0D3GWR7, A0A0D3H4F3, A0A0D3H4S2, A0A0D3HG84, A0A0D3HIM4, A0A0D3HMD3, A0A0D3HQB4, A0A0D3HU34, A0A0D3HVC3, A0A0D3HW28, A0A0D3HWV6
Transcription elongation factor complex, and Regulation of DNA-templated transcription, elongation: A0A0D3EJJ7, A0A0D3EKF8, A0A0D3EPD9, A0A0D3EQG8, A0A0D3ERC8, A0A0D3F0C2, A0A0D3F397, A0A0D3FB15, A0A0D3FM46, A0A0D3FP97, A0A0D3FU76, A0A0D3FWL3, A0A0D3G082, A0A0D3G0S3, A0A0D3G3Z1, A0A0D3G9C2, A0A0D3G9J2, A0A0D3GD12, A0A0D3GE20, A0A0D3GGM2, A0A0D3GHA2, A0A0D3GJN3, A0A0D3GK93, A0A0D3GLG1, A0A0D3GPB9, A0A0D3GQX3, A0A0D3GTW0, A0A0D3GWI1, A0A0D3GWR7, A0A0D3H4F3, A0A0D3H4S2, A0A0D3HG84, A0A0D3HIM4, A0A0D3HQB4, A0A0D3HU34, A0A0D3HVC3, A0A0D3HW28, A0A0D3HWV6
Transcription elongation factor complex, and Regulation of DNA-templated transcription, elongation: A0A0D3EJJ7, A0A0D3EKF8, A0A0D3ERC8, A0A0D3F0C2, A0A0D3F397, A0A0D3FB15, A0A0D3FM46, A0A0D3FP97, A0A0D3FU76, A0A0D3FWL3, A0A0D3G082, A0A0D3G0S3, A0A0D3G3Z1, A0A0D3G9C2, A0A0D3G9J2, A0A0D3GD12, A0A0D3GE20, A0A0D3GGM2, A0A0D3GJN3, A0A0D3GK93, A0A0D3GLG1, A0A0D3GQX3, A0A0D3GTW0, A0A0D3GWI1, A0A0D3H4F3, A0A0D3H4S2, A0A0D3HU34, A0A0D3HVC3, A0A0D3HW28, A0A0D3HWV6
Transcription elongation factor complex, and RNA polymerase II-specific DNA-binding transcription factor binding: A0A0D3EJJ7, A0A0D3EKF8, A0A0D3F0C2, A0A0D3F397, A0A0D3FB15, A0A0D3FM46, A0A0D3FP97, A0A0D3FU76, A0A0D3FWL3, A0A0D3G3Z1, A0A0D3G9C2, A0A0D3G9J2, A0A0D3GE20, A0A0D3GGM2, A0A0D3GK93, A0A0D3GLG1, A0A0D3GQX3, A0A0D3GWI1, A0A0D3H4F3, A0A0D3H4S2, A0A0D3HU34, A0A0D3HVC3, A0A0D3HW28, A0A0D3HWV6
Transcription elongation factor complex: A0A0D3EJJ7, A0A0D3EKF8, A0A0D3FB15, A0A0D3FM46, A0A0D3FP97, A0A0D3FU76, A0A0D3G3Z1, A0A0D3G9C2, A0A0D3G9J2, A0A0D3GE20, A0A0D3GK93, A0A0D3GLG1, A0A0D3GQX3, A0A0D3GWI1, A0A0D3H4F3, A0A0D3H4S2, A0A0D3HU34, A0A0D3HVC3, A0A0D3HW28
Cdc73/Paf1 complex, and FACT complex: A0A0D3EJJ7, A0A0D3EKF8, A0A0D3FM46, A0A0D3FP97, A0A0D3FU76, A0A0D3G3Z1, A0A0D3G9C2, A0A0D3GLG1, A0A0D3GQX3, A0A0D3GWI1, A0A0D3H4S2, A0A0D3HU34, A0A0D3HVC3, A0A0D3HW28
Cdc73/Paf1 complex: A0A0D3FM46, A0A0D3GQX3, A0A0D3GWI1, A0A0D3HVC3, A0A0D3HW28
FACT complex, and SH2 domain superfamily: A0A0D3EJJ7, A0A0D3EKF8, A0A0D3FU76, A0A0D3G9C2, A0A0D3GLG1
Mixed, incl. delta4-3-oxosteroid 5beta-reductase activity, and Tyrosine-protein kinase, catalytic domain: A0A0D3EX22, A0A0D3F311, A0A0D3FAY5, A0A0D3FK71, A0A0D3FKW1, A0A0D3FSM0, A0A0D3FU01, A0A0D3HWR0
Mixed, incl. Mediator of RNA polymerase II transcription subunit 26c-like, and CTD phosphatase Fcp1: A0A0D3EPD9, A0A0D3EQG8, A0A0D3GHA2, A0A0D3GPB9, A0A0D3HIM4
Mixed, incl. 7-methylguanosine mRNA capping, and Polyphenol oxidase, C-terminal: A0A0D3EUQ3, A0A0D3FW42, A0A0D3G0L0, A0A0D3GL62, A0A0D3GWZ2, A0A0D3HJN3, A0A0D3HS89
Positive regulation of DNA-templated transcription, elongation, and Domain present in proteins, which are involved in regulation of nuclear pre-mRNA: A0A0D3EKS8, A0A0D3ERS1, A0A0D3EYV3, A0A0D3F0A7, A0A0D3F4P0, A0A0D3F6G2, A0A0D3F7F0, A0A0D3FIN6, A0A0D3G254, A0A0D3G774, A0A0D3GUF3, A0A0D3GUQ4, A0A0D3GVE3, A0A0D3H104, A0A0D3HK07, A0A0D3HSE6, A0A0D3HUJ8
Mixed, incl. Nuclear cyclin-dependent protein kinase holoenzyme complex, and Domain present in proteins, which are involved in regulation of nuclear pre-mRNA: A0A0D3EYV3, A0A0D3F0A7, A0A0D3F4P0, A0A0D3F6G2, A0A0D3FIN6, A0A0D3G774, A0A0D3GUF3, A0A0D3GUQ4, A0A0D3GVE3, A0A0D3H104, A0A0D3HUJ8
Nuclear cyclin-dependent protein kinase holoenzyme complex, and Domain present in proteins, which are involved in regulation of nuclear pre-mRNA: A0A0D3EYV3, A0A0D3F0A7, A0A0D3F6G2, A0A0D3GUF3, A0A0D3GVE3, A0A0D3HUJ8
Xrn1, N-terminal, and CID domain: A0A0D3EWU4, A0A0D3EY23, A0A0D3F570, A0A0D3FQ39, A0A0D3G043, A0A0D3G792, A0A0D3HIF2
Mixed, incl. Regulation of wax biosynthetic process, and Protein JINGUBANG-like: A0A0D3EK33, A0A0D3EMJ9, A0A0D3EYL5, A0A0D3F089, A0A0D3F103, A0A0D3FAB2, A0A0D3FZN0, A0A0D3G169, A0A0D3G1R1, A0A0D3G8F9, A0A0D3HGB4, A0A0D3HPM7, A0A0D3HVJ0
Regulation of wax biosynthetic process, and Elongation factor Tu C-terminal domain: A0A0D3F103, A0A0D3FAB2, A0A0D3FZN0, A0A0D3G169, A0A0D3G1R1, A0A0D3HGB4, A0A0D3HPM7
Mixed, incl. LIM-domain binding protein, and Transmembrane protein DDB_G0292058-like: A0A0D3GC83, A0A0D3GFL1, A0A0D3GJ85, A0A0D3GPQ1, A0A0D3GWB3, A0A0D3H3D5
MATH/TRAF domain, and Zinc finger C2H2 superfamily: A0A0D3EK05, A0A0D3EX81, A0A0D3EZT2, A0A0D3F0L7, A0A0D3F1Z5, A0A0D3F456, A0A0D3F457, A0A0D3F460, A0A0D3F5Q9, A0A0D3F6E8, A0A0D3F8R5, A0A0D3FBJ3, A0A0D3FE40, A0A0D3FGX9, A0A0D3FL49, A0A0D3FMT0, A0A0D3FQ16, A0A0D3FSF8, A0A0D3FW00, A0A0D3FWK1, A0A0D3FXW5, A0A0D3GAB1, A0A0D3GDA6, A0A0D3GJQ4, A0A0D3GJQ5, A0A0D3GJQ7, A0A0D3GMQ3, A0A0D3GVH4, A0A0D3GXM5, A0A0D3H172, A0A0D3H249, A0A0D3H2A7, A0A0D3H2B0, A0A0D3H3Q3, A0A0D3H893, A0A0D3H9P4, A0A0D3HCH9, A0A0D3HDU8, A0A0D3HDV1, A0A0D3HDW2, A0A0D3HER5, A0A0D3HK77, A0A0D3HP63, A0A0D3HP67, A0A0D3HW27
Mixed, incl. MATH/TRAF domain, and Zinc finger protein WIP: A0A0D3EK05, A0A0D3EX81, A0A0D3EZT2, A0A0D3F0L7, A0A0D3F1Z5, A0A0D3F456, A0A0D3F457, A0A0D3F460, A0A0D3F6E8, A0A0D3F8R5, A0A0D3FBJ3, A0A0D3FE40, A0A0D3FGX9, A0A0D3FL49, A0A0D3FMT0, A0A0D3FQ16, A0A0D3FSF8, A0A0D3FWK1, A0A0D3FXW5, A0A0D3GAB1, A0A0D3GJQ4, A0A0D3GJQ5, A0A0D3GJQ7, A0A0D3GMQ3, A0A0D3GVH4, A0A0D3GXM5, A0A0D3H249, A0A0D3H2A7, A0A0D3H3Q3, A0A0D3H893, A0A0D3H9P4, A0A0D3HCH9, A0A0D3HDU8, A0A0D3HDV1, A0A0D3HDW2, A0A0D3HER5, A0A0D3HK77, A0A0D3HP67, A0A0D3HW27
Mixed, incl. MATH/TRAF domain, and N6-(Delta2-isopentenyl)-adenosine 5-monophosphate phosphoribohydrolase activity: A0A0D3EK05, A0A0D3EX81, A0A0D3EZT2, A0A0D3F0L7, A0A0D3F1Z5, A0A0D3F456, A0A0D3F457, A0A0D3F6E8, A0A0D3F8R5, A0A0D3FBJ3, A0A0D3FE40, A0A0D3FGX9, A0A0D3FL49, A0A0D3FMT0, A0A0D3FQ16, A0A0D3FSF8, A0A0D3FWK1, A0A0D3FXW5, A0A0D3GAB1, A0A0D3GJQ4, A0A0D3GJQ7, A0A0D3GMQ3, A0A0D3GVH4, A0A0D3GXM5, A0A0D3H2A7, A0A0D3H9P4, A0A0D3HCH9, A0A0D3HDU8, A0A0D3HDV1, A0A0D3HDW2, A0A0D3HER5, A0A0D3HK77, A0A0D3HP67, A0A0D3HW27
Mixed, incl. Cellular response to salt stress, and BTB/POZ domain-containing protein AtSIBP1-like: A0A0D3EK05, A0A0D3EX81, A0A0D3F1Z5, A0A0D3F457, A0A0D3F6E8, A0A0D3F8R5, A0A0D3FBJ3, A0A0D3FE40, A0A0D3FMT0, A0A0D3FWK1, A0A0D3FXW5, A0A0D3GMQ3, A0A0D3GVH4, A0A0D3GXM5, A0A0D3H2A7, A0A0D3H9P4, A0A0D3HCH9, A0A0D3HK77
Mostly uncharacterized, incl. BTB/POZ domain-containing protein AtSIBP1-like, and Ferrous iron transport protein B: A0A0D3EK05, A0A0D3EX81, A0A0D3F1Z5, A0A0D3F457, A0A0D3F6E8, A0A0D3F8R5, A0A0D3FBJ3, A0A0D3FE40, A0A0D3FXW5, A0A0D3GVH4, A0A0D3GXM5, A0A0D3HK77
Mixed, incl. BTB/POZ domain-containing protein AtSIBP1-like, and Ferrous iron transport protein B: A0A0D3F1Z5, A0A0D3F457, A0A0D3F6E8, A0A0D3FBJ3, A0A0D3GVH4, A0A0D3HK77
Mixed, incl. Meprin and TRAF homology, and 5S rDNA binding: A0A0D3EZT2, A0A0D3F456, A0A0D3FGX9, A0A0D3FL49, A0A0D3FQ16, A0A0D3FSF8, A0A0D3GAB1, A0A0D3GJQ4, A0A0D3GJQ7, A0A0D3HDU8, A0A0D3HDV1, A0A0D3HDW2, A0A0D3HER5, A0A0D3HW27
Mixed, incl. Arginine and glutamate-rich 1, and mRNA base-pairing post-transcriptional repressor activity: A0A0D3EL84, A0A0D3GD51, A0A0D3GTV8, A0A0D3GXN9, A0A0D3HMT8
Mixed, incl. Protein SENSITIVE TO PROTON RHIZOTOXICITY 1/2, and C2H2-type zinc-finger protein AZF1/2/3-like: A0A0D3FGX9, A0A0D3FSF8, A0A0D3GJQ4, A0A0D3HDV1, A0A0D3HER5, A0A0D3HW27
Mixed, incl. 5S rDNA binding, and BPM, C-terminal: A0A0D3EZT2, A0A0D3F456, A0A0D3FQ16, A0A0D3GAB1, A0A0D3HDW2
Zinc finger protein WIP, and BTB/POZ and MATH domain-containing protein 1-6: A0A0D3F460, A0A0D3GJQ5, A0A0D3H249, A0A0D3H3Q3, A0A0D3H893
Mixed, incl. MATH domain, and Positive regulation of hormone metabolic process: A0A0D3F5Q9, A0A0D3FW00, A0A0D3GDA6, A0A0D3H172, A0A0D3H2B0, A0A0D3HP63
BTB/POZ and MATH domain-containing protein 1-6, and PLAT/LH2 domain: A0A0D3ET47, A0A0D3F3C4, A0A0D3F6Q4, A0A0D3FAK5, A0A0D3FQP9, A0A0D3G167, A0A0D3G889, A0A0D3GD27, A0A0D3GFR1, A0A0D3GJQ9, A0A0D3GX92, A0A0D3GXM9, A0A0D3H035, A0A0D3H036, A0A0D3H038, A0A0D3H2A9, A0A0D3H5I1, A0A0D3H5I2, A0A0D3H7I3, A0A0D3HDU5, A0A0D3HDU7, A0A0D3HDW8, A0A0D3HDW9, A0A0D3HDX0, A0A0D3HDZ8, A0A0D3HE01, A0A0D3HE02, A0A0D3HE09, A0A0D3HE30, A0A0D3HJB2, A0A0D3HLM5
BTB/POZ and MATH domain-containing protein 1-6, and PLAT/LH2 domain: A0A0D3ET47, A0A0D3F3C4, A0A0D3FAK5, A0A0D3G167, A0A0D3G889, A0A0D3GJQ9, A0A0D3H035, A0A0D3H036, A0A0D3H038, A0A0D3H5I1, A0A0D3H5I2, A0A0D3H7I3, A0A0D3HDU5, A0A0D3HDU7, A0A0D3HDW8, A0A0D3HDW9, A0A0D3HE02, A0A0D3HE09, A0A0D3HE30, A0A0D3HJB2, A0A0D3HLM5
